Aromatic Compounds Degradation, Toluene Pathway in Xiangella phaseoli CGMCC 4 7038
Subsystem of EMBL GEMs Xiangella phaseoli CGMCC 4 7038, a genome-scale metabolic model of Xiangella phaseoli CGMCC 4 7038. It holds 17 reactions and 6 genes.
The model file names no subsystems; reactions are grouped by the subsystem or pathway that their identifiers have in BiGG, VMH, KEGG or MetaCyc, so a group may be only a fragment of its pathway.

reaction | equation | compartment | EC | gene rule | PMID
CAT23DOX: Catechol 2 3 dioxygenase | O2 + Catechol -> 2-Hydroxymuconate semialdehyde | cytosol | 1.13.11.2 | - | -
HMSD: 2 Hydroxymuconate semialdehyde | H2O + NAD+ + 2-Hydroxymuconate semialdehyde -> 3 H+ + NADH + 2-Hydroxymuconate | cytosol | 1.2.1.85 | WP_092383433.1 | -
4OT: 4 oxalocrotonate tautomerase | 2-Hydroxymuconate <-> 4-oxalocrotonate | cytosol | 5.3.2.6 | - | -
4OD: 4 oxalocrotonate decarboxylase | H+ + 4-oxalocrotonate -> CO2 + 2-Oxopent-4-enoate | cytosol | - | WP_092381429.1 | -
HMSH: 2 hydroxymuconic semi aldehyde | H2O + 2-Hydroxymuconate semialdehyde -> Formate + 2 H+ + 2-Oxopent-4-enoate | cytosol | 3.7.1.9 | WP_092383668.1 | -
PXMO: Toluene monooxygenase  pWW0 | H+ + NADH + O2 + P-methyltoluene -> H2O + NAD+ + 4-methylbenzyl alcohol | cytosol | 1.14.13.- | - | -
4MBZALDH: Benzyl alcohol dehydrogenase | NAD+ + 4-methylbenzyl alcohol -> H+ + NADH + P-methylbenzaldehyde | cytosol | 1.1.1.90 | - | -
4MBZDH: Benzaldehyde dehydrogenase | H2O + NAD+ + P-methylbenzaldehyde -> 2 H+ + NADH + P-toluate | cytosol | 1.2.1.28, 1.2.1.3, 1.2.1.7 | WP_092376162.1 | -
PTOLDOX: Benzoate 1 2 dioxygenase | H+ + NADH + O2 + P-toluate -> NAD+ + Cis-1,2-Dihydroxy-4-methylcyclohexa-3,5-diene-1-carboxylate | cytosol | 1.14.12.- | - | -
DH4MCHCDH: 1 2 dihydrodihydroxybenzoate dehydrogenase | NAD+ + Cis-1,2-Dihydroxy-4-methylcyclohexa-3,5-diene-1-carboxylate -> CO2 + NADH + 4-Methylcatechol | cytosol | 1.3.1.67 | - | -
4MCAT23DOX: Catechol 2 3 dioxygenase | O2 + 4-Methylcatechol -> H+ + 2-Hydroxy-5-methyl-cis,cis-muconic semialdehyde | cytosol | 1.13.11.2 | - | -
HMSD2: 2 Hydroxymuconate semialdehyde | H2O + NAD+ + 2-Hydroxy-5-methyl-cis,cis-muconic semialdehyde -> 2 H+ + NADH + 2-Hydroxy-5-methyl-cis,cis-muconate | cytosol | 1.2.1.85 | WP_092383433.1 | -
4OT2: 4 oxalocrotonate tautomerase  pXylene | 2-Hydroxy-5-methyl-cis,cis-muconate <-> 2-oxo-5-methyl-cis-muconate | cytosol | 5.3.2.6 | - | -
4OD2: 4 oxalocrotonate decarboxylase p xylene | H+ + 2-oxo-5-methyl-cis-muconate -> CO2 + 2-Hydroxy-cis-hex-2,4-dienoate | cytosol | 4.1.1.77 | WP_092381429.1 | -
OP4ENH2: 2 oxopent 4 enoate hydratase p xylene | H2O + 2-Hydroxy-cis-hex-2,4-dienoate -> 4-Hydroxy-2-oxohexanoic acid | cytosol | 4.2.1.132 | WP_092383369.1 | -
HOPNTAL2: 4-hydroxy-2-oxopentanoate aldolase(p-xylene) | 4-Hydroxy-2-oxohexanoic acid -> Propanal + Pyruvate | cytosol | 4.1.3.43 | WP_092383368.1 | -
HMSH2: 2 hydroxymuconic semi aldehyde  p xylene | H2O + 2-Hydroxy-5-methyl-cis,cis-muconic semialdehyde -> Formate + H+ + 2-Hydroxy-cis-hex-2,4-dienoate | cytosol | 3.7.1.9 | WP_092383668.1 | -